Organism: Arabidopsis thaliana
Source: MapMan bin assignment (Mercator4 X4, Ensembl Plants 39)

Genes assigned to this bin (4):
AT1G18810, PKS1, PKS2, PKS4

MapMan bin: External stimuli response > light > UV-A/blue light > phototropin-mediated photoperception > PKS phototropin signalling factor
Identifier: 26.1.2.2.3
Parent bin: External stimuli response > light > UV-A/blue light > phototropin-mediated photoperception
